A KEGG organism pathway
Organism: Actinomadura welshii (Prokaryotes > Bacteria > Actinomycetota > Actinomadura)
Derived from the reference map by orthology, which does not show that the pathway is active here.

Reaction sequence 1 (genes listed for only part of it):
Step 1: Acetyl-CoA => Pyruvate. 2 Reduced ferredoxin + Acetyl-CoA + CO2 + 2 H+ <=> 2 Oxidized ferredoxin + Pyruvate + CoA (R01196, EC 1.2.7.11). Catalysed by 2-oxoglutarate/2-oxoacid ferredoxin oxidoreductase subunit alpha: ACN3XK_58545, ACN3XK_59385; 2-oxoglutarate/2-oxoacid ferredoxin oxidoreductase subunit beta: ACN3XK_58550, ACN3XK_59390.
Step 2: Pyruvate => Phosphoenolpyruvate. ATP + Pyruvate + Orthophosphate <=> AMP + Phosphoenolpyruvate + Diphosphate (R00206, EC 2.7.9.1). Catalysed by pyruvate, orthophosphate dikinase: ppdK (ACN3XK_41780), ppdK (ACN3XK_43440), ACN3XK_71970.
Step 3: Phosphoenolpyruvate => Oxaloacetate. Orthophosphate + Oxaloacetate <=> H2O + Phosphoenolpyruvate + CO2 (R00345, EC 4.1.1.31). Catalysed by phosphoenolpyruvate carboxylase: ACN3XK_54395, ACN3XK_55775.
* Alternative to steps 2-3: Pyruvate => Oxaloacetate. ATP + Pyruvate + HCO3- <=> ADP + Orthophosphate + Oxaloacetate (R00344, EC 6.4.1.1). Catalysed by pyruvate carboxylase: ACN3XK_53560, ACN3XK_54920.
Step 4: Oxaloacetate => (S)-Malate. (S)-Malate + NAD+ <=> Oxaloacetate + NADH + H+ (R00342, EC 1.1.1.37). Catalysed by malate dehydrogenase: ACN3XK_56275, ACN3XK_56840.
Step 5: (S)-Malate <=> Fumarate. (S)-Malate <=> Fumarate + H2O (R01082, EC 4.2.1.2). Catalysed by fumarate hydratase, class I: ACN3XK_11935, ACN3XK_13000; fumarate hydratase, class II: ACN3XK_11925, ACN3XK_12990.
Step 6: Fumarate <=> Succinate. Quinone + Succinate <=> Hydroquinone + Fumarate (R02164, EC 1.3.5.1). Catalysed by succinate dehydrogenase flavoprotein subunit: ACN3XK_12290, ACN3XK_12325, ACN3XK_13295, ACN3XK_13330; succinate dehydrogenase iron-sulfur subunit: ACN3XK_12295, ACN3XK_12320, ACN3XK_13300, ACN3XK_13325.
Step 7: Succinate => Succinyl-CoA. ATP + Succinate + CoA <=> ADP + Orthophosphate + Succinyl-CoA (R00405, EC 6.2.1.5). Catalysed by succinyl-CoA synthetase alpha subunit: sucD (ACN3XK_56325), sucD (ACN3XK_56890); succinyl-CoA synthetase beta subunit: sucC (ACN3XK_56330), sucC (ACN3XK_56895).
Step 8: Succinyl-CoA => 2-Oxoglutarate. 2 Reduced ferredoxin + Succinyl-CoA + CO2 + 2 H+ <=> 2 Oxidized ferredoxin + 2-Oxoglutarate + CoA (R01197, EC 1.2.7.11, 1.2.7.3). Catalysed by 2-oxoglutarate/2-oxoacid ferredoxin oxidoreductase subunit alpha: ACN3XK_58545, ACN3XK_59385; 2-oxoglutarate/2-oxoacid ferredoxin oxidoreductase subunit beta: ACN3XK_58550, ACN3XK_59390.
Step 9: 2-Oxoglutarate => Isocitrate. Isocitrate + NADP+ <=> 2-Oxoglutarate + CO2 + NADPH + H+ (R00267, EC 1.1.1.42). Catalysed by isocitrate dehydrogenase: ACN3XK_56280, ACN3XK_56845.
Step 10: Isocitrate => cis-Aconitate. Isocitrate <=> cis-Aconitate + H2O (R01900, EC 4.2.1.3). Catalysed by aconitate hydratase A / 2-methylisocitrate dehydratase: acnA (ACN3XK_20155), acnA (ACN3XK_22385), ACN3XK_35380.
Step 11: cis-Aconitate => Citrate. Citrate <=> cis-Aconitate + H2O (R01325, EC 4.2.1.3). Catalysed by aconitate hydratase A / 2-methylisocitrate dehydratase: acnA, ACN3XK_35380.
Step 12: Citrate => (3S)-Citryl-CoA. Reaction R01322. No gene is listed for this step.
Step 13: (3S)-Citryl-CoA => Oxaloacetate + Acetyl-CoA. Reaction R00354. No gene is listed for this step.

Further reactions:
* Acetyl-CoA => Malonyl-CoA. ATP + Acetyl-CoA + HCO3- <=> ADP + Orthophosphate + Malonyl-CoA (R00742, EC 6.4.1.2). Catalysed by acetyl-CoA carboxylase, biotin carboxylase subunit: ACN3XK_46965, ACN3XK_47720, ACN3XK_69440.
* 3-Hydroxypropionyl-CoA => Propenoyl-CoA. 3-Hydroxypropionyl-CoA <=> Propenoyl-CoA + H2O (R03045, EC 4.2.1.116). Catalysed by 3-hydroxypropionyl-coenzyme A dehydratase: ACN3XK_05505, ACN3XK_05765.
* (S)-Methylmalonyl-CoA => (R)-Methylmalonyl-CoA. (R)-Methylmalonyl-CoA <=> (S)-Methylmalonyl-CoA (R02765, EC 5.1.99.1). Catalysed by methylmalonyl-CoA/ethylmalonyl-CoA epimerase: mce (ACN3XK_51340), mce (ACN3XK_52255).
* (R)-Methylmalonyl-CoA <=> Succinyl-CoA (R00833, EC 5.4.99.2). Catalysed by methylmalonyl-CoA mutase: ACN3XK_28295, scpA (ACN3XK_28300), ACN3XK_28535, scpA (ACN3XK_28540).
* 2-Methylfumaryl-CoA <=> 3-Methylfumaryl-CoA (R09283, EC 5.4.1.3). Catalysed by 2-methylfumaryl-CoA isomerase: ACN3XK_39040, ACN3XK_40810.
* Acetoacetyl-CoA => Acetyl-CoA. 2 Acetyl-CoA <=> CoA + Acetoacetyl-CoA (R00238, EC 2.3.1.9). Catalysed by acetyl-CoA C-acetyltransferase: ACN3XK_02380, ACN3XK_10790, ACN3XK_11175, ACN3XK_11765, ACN3XK_12820, ACN3XK_51335, ACN3XK_52250, ACN3XK_68180, ACN3XK_69165, ACN3XK_70910, ACN3XK_71160.
* 10-Formyltetrahydrofolate => 5,10-Methenyltetrahydrofolate. 5,10-Methenyltetrahydrofolate + H2O <=> 10-Formyltetrahydrofolate + H+ (R01655, EC 3.5.4.9). Catalysed by methylenetetrahydrofolate dehydrogenase (NADP+) / methenyltetrahydrofolate cyclohydrolase: ACN3XK_56295, ACN3XK_56860.
* 5,10-Methenyltetrahydrofolate => 5,10-Methylenetetrahydrofolate. 5,10-Methylenetetrahydrofolate + NADP+ <=> 5,10-Methenyltetrahydrofolate + NADPH (R01220, EC 1.5.1.5). Catalysed by methylenetetrahydrofolate dehydrogenase (NADP+) / methenyltetrahydrofolate cyclohydrolase: ACN3XK_56295, ACN3XK_56860.
* 5,10-Methylenetetrahydrofolate => 5-Methyltetrahydrofolate. 5-Methyltetrahydrofolate + NAD+ <=> 5,10-Methylenetetrahydrofolate + NADH + H+ (R07168, EC 1.5.1.54). Catalysed by methylenetetrahydrofolate reductase (NADH): metF (ACN3XK_39085), metF (ACN3XK_40855), ACN3XK_49350.
* Acetyl phosphate <=> Acetate. ATP + Acetate <=> ADP + Acetyl phosphate (R00315, EC 2.7.2.1). Catalysed by acetate kinase: ACN3XK_11005, ACN3XK_11375.
* Acetate => Acetyl-CoA. ATP + Acetate + CoA <=> AMP + Diphosphate + Acetyl-CoA (R00235, EC 6.2.1.1). Catalysed by acetyl-CoA synthetase: ACN3XK_61330, ACN3XK_61425, acs (ACN3XK_62615), acs (ACN3XK_62645), ACN3XK_71605.

This pathway is Carbon fixation pathways in prokaryotes - Actinomadura welshii.
KEGG pathway aws00720
Class: Metabolism > Energy metabolism

Carbon fixation is an important pathway for autotrophs living in various environments. Plants and cyanobacteria fix CO2 as organic compounds using solar energy mainly by the reductive pentose phosphate cycle (also called Calvin cycle, Calvin-Benson cycle, or Calvin-Benson-Bassham cycle). There are, at least, five additional carbon fixation pathways known to exist in autotrophic bacteria and archaea, which differ in reducing compounds, energy source, and oxygen sensitivity of enzymes. (i) The reductive citric acid cycle (Arnon-Buchanan cycle) is found in microaerophiles and anaerobes, such as green sulfur bacteria. In one complete turn of this cycle, four molecules of CO2 are fixed by the enzymes that are sensitive to oxygen, resulting in the production of one molecule of oxaloacetate, which is itself an intermediate of the cycle. (ii) The reductive acetyl-CoA pathway (Wood-Ljungdahl pathway) is found in strictly anaerobic bacteria and archaea (Proteobacteria, Planctomycetes, Spirochaetes, and Euryarchaeota), some of which are methane-forming. A bifunctional enzyme, carbon monoxide dehydrogenase/acetyl-CoA synthase, catalyzes the reactions from CO2 to CO and from CO2 to a methyl group, and then to generate acetyl-CoA. (iii) The 3-hydroxypropionate bicycle is found in some green non-sulphur bacteria of the family Chloroflexaceae. In one complete turn of this bicycle, three molecules of bicarbonate are converted into one molecule of pyruvate. In addition, this bicycle provides the secondary benefit of useful intermediates for biosynthesis: acetyl-CoA, glyoxylate, and succinyl-CoA. (iv) The hydroxypropionate-hydroxybutyrate cycle is found in aerobic Crenarchaeota, Acidianus, Metallosphaera, and Sulfolobales. Some of the intermediates and the carboxylation reactions are the same as in the 3-hydroxypropionate bicycle. One complete turn of this cycle generates two molecules of acetyl-CoA, one of which is reutilized in the the cycle and the other is removed for cell material biosynthesis. (v) The dicarboxylate-hydroxybutyrate cycle was named after its intermediates: succinate (a kind of dicarboxylate) and hydroxybutyrate. This cycle has been found only in Ignicoccus hospitals, a strictly anaerobic hyperthermophilic archaea. Recent genome study suggests that this cycle may exist in Desulfurococcales (to which Ignicoccus belongs) and Thermoproteales (a taxon close to the origin of archaea). The first half of the cycle, from acetyl-CoA to succinate-CoA, corresponds to the reductive citric acid cycle and the latter half of the cycle, from succinate-CoA to two molecules of acetyl-CoA, corresponds to the hydroxypropionate-hydroxybutyrate cycle.
